# RNA processing > pre-mRNA splicing > spliceosome-associated non-snRNP MOS4-associated complex (MAC) > core components > component CDC5/MAC1

Organism: Glycine max
Source: MapMan bin assignment (PLAZA 5.0)

Genes assigned to this bin (2):
- LOC100790369 (cell division cycle 5-like protein)
- LOC100801352 (cell division cycle 5-like protein)

Identifier: 16.2.5.1.2
Parent bin: RNA processing > pre-mRNA splicing > spliceosome-associated non-snRNP MOS4-associated complex (MAC) > core components
